Mycobactin biosynthesis in Nocardioides marmoriginsengisoli

Class: Siderophore biosynthesis. Proteins placed by automatic annotation (unreviewed entries).

Other members. Genes: EFK50_05640 (A0A3N0CPP0)
